Prephenate biosynthesis in Pseudoduganella guangdongensis

Class: Metabolic intermediate biosynthesis. Proteins placed by automatic annotation (unreviewed entries).

Sub-pathway: prephenate from chorismate
Step 1 of 1: chorismate mutase (EC 5.4.99.5); prephenate dehydratase (EC 4.2.1.51). Genes: pheA (GTP41_25120, A0A6N9HPI3)
  chorismate = prephenate [RHEA:13897]
  prephenate + H(+) = 3-phenylpyruvate + CO2 + H2O [RHEA:21648]
